# Blm
Organism: Mus musculus (translated from human by orthology)
Evidence: text mining, prediction, high-throughput screens or automatic expansion of pathway diagrams; not curated as such by hand
Identifier: O88700
Protein name: RecQ-like DNA helicase BLM

Text-mined or predicted regulation:
Mapk8 acts on Blm [NetworKIN; PMID 17570479]
Transcription factors without a cited paper, each regulates transcription of Blm: Cebpa, Ctcf, Ets1, Fos, Foxa1, Gata2, Gata3, Hnf4a, Mitf, Sox2, Stat1, Tal1, Tfap2c [PAZAR, DoRothEA confidence D]; E2f1 [ARACNe-GTEx, ENCODE-proximal, HOCOMOCO, PAZAR, DoRothEA confidence B]; E2f4 [ENCODE-proximal, HOCOMOCO, PAZAR, DoRothEA confidence C]; Hes1, Irf3, Nr4a1 [ReMap, DoRothEA confidence D]; Tp53 [RegNetwork, TRED, DoRothEA confidence D]
Phosphorylation at Ser1301 by Gsk3b [KEA; PMID 17570479]; Cdk1 [KEA; PMID 17570479]; Mapk8 [KEA; PMID 17570479]